CTP biosynthesis via de novo pathway in Lysinibacillus halotolerans

Class: Pyrimidine metabolism. Proteins placed by automatic annotation (unreviewed entries).

Sub-pathway: UDP from UMP (UMPK route)
Step 1 of 1: UMP kinase (EC 2.7.4.22). Genes: pyrH (EC501_00790, A0A3M8HH41)
  UMP + ATP = UDP + ADP [RHEA:24400]

Sub-pathway: CTP from UDP
Step 2 of 2: CTP synthase (glutamine hydrolyzing) (EC 6.3.4.2). Genes: pyrG (EC501_06210, A0A3M8HC46)
  UTP + L-glutamine + ATP + H2O = CTP + L-glutamate + ADP + phosphate + 2 H(+) [RHEA:26426]
  UTP + NH4(+) + ATP = CTP + ADP + phosphate + 2 H(+) [RHEA:16597]
  L-glutamine + H2O = L-glutamate + NH4(+) [RHEA:15889]
